L-lysine biosynthesis via DAP pathway in Talaromyces atroroseus

Class: Amino-acid biosynthesis. Proteins placed by automatic annotation (unreviewed entries).

Sub-pathway: (S)-tetrahydrodipicolinate from L-aspartate
Step 2 of 4: aspartate-semialdehyde dehydrogenase (EC 1.2.1.11). Genes: UA08_01772 (A0A1Q5QCB7)
  L-aspartate 4-semialdehyde + phosphate + NADP(+) = 4-phospho-L-aspartate + NADPH + H(+) [RHEA:24284]
